One subsystem of AGORA2 Lachnospiraceae nov ERR1022389, a genome-scale metabolic model of Lachnospiraceae nov ERR1022389, version 2.01: 3 reactions and 7 genes.
Reactions are grouped by the subsystem they have in other AGORA2 strains.

1. prephenate dehydrogenase, EC 1.3.1.12
   NAD+ + Prephenate => 3-(4-hydroxyphenyl)pyruvate + CO2 + NADH  (cytoplasm)
   Genes: ERR1022389.contigs.RAST.CDS.559 or ERR1022389.contigs.RAST.CDS.3908

2. Tyrosine Transaminase, EC 2.6.1.1, 2.6.1.5, 2.6.1.57, 2.6.1.9
   2-Oxoglutarate + L-tyrosine <=> 3-(4-hydroxyphenyl)pyruvate + L-glutamate  (cytoplasm)
   Genes: ERR1022389.contigs.RAST.CDS.2772 or ERR1022389.contigs.RAST.CDS.1600 or ERR1022389.contigs.RAST.CDS.2845 or ERR1022389.contigs.RAST.CDS.2773 or ERR1022389.contigs.RAST.CDS.1600 or (unknown gene and ERR1022389.contigs.RAST.CDS.3457)

3. PrephenateNADP+ oxidoreductase(decarboxylating), EC 1.3.1.13
   NADP+ + Prephenate => 3-(4-hydroxyphenyl)pyruvate + CO2 + NADPH  (cytoplasm)
   Genes: ERR1022389.contigs.RAST.CDS.559 or ERR1022389.contigs.RAST.CDS.3908

Subsystem: Tyrosine metabolism